Hydrolases: acting on ester bonds (EC 3.1) in the metabolic network misc_iNJ661m of Mycobacterium tuberculosis (strain ATCC 25618 / H37Rv)

- Histidinol-phosphatase (HISTP): L-histidinol phosphate + H2O => L-histidinol + phosphate [cytoplasm]. EC 3.1.3.15
- 5'-nucleotidase (dUMP) (NTD1): dUMP + H2O => 2'-deoxyuridine + phosphate [cytoplasm]. EC 3.1.3.5, 3.1.3.89, 3.1.3.2
- 5'-nucleotidase (dCMP) (NTD3): dCMP + H2O => 2'-deoxycytidine + phosphate [cytoplasm]. EC 3.1.3.5, 3.1.3.89, 3.1.3.2
- 5'-nucleotidase (dTMP) (NTD5): dTMP + H2O => thymidine + phosphate [cytoplasm]. EC 3.1.3.5, 3.1.3.89
- 5'-nucleotidase (dAMP) (NTD6): dAMP + H2O => 2'-deoxyadenosine + phosphate [cytoplasm]. EC 3.1.3.5, 3.1.3.89, 3.1.3.2
- Nucleoside triphosphate tripolyhydrolase (NTPTP1): dGTP + H2O => H(+) + triphosphate + 2'-deoxyguanosine [cytoplasm]. Genes: dgt. EC 3.1.5.1
- Phosphatidate phosphatase (n-C16:0) (PAPA160): 1,2-dihexadecanoyl-sn-glycero-3-phosphate + H2O => 1,2-dihexadecanoyl-sn-glycerol + phosphate [cytoplasm]. Genes: MTCY28.21c. EC 3.1.3.4
- Phosphoglycolate phosphatase (PGLYCP): 2-phosphoglycolate + H2O => glycolate + phosphate [cytoplasm]. Genes: Rv2233. EC 3.1.3.18
- PLIPA1E160 (PLIPA1E160): 1,2-dihexadecanoyl-sn-glycero-3-phosphoethanolamine + H2O => hexadecanoate + H(+) + 2-hexadecanoyl-sn-glycero-3-phosphoethanolamine [cytoplasm]. EC 3.1.1.32
- Alpha-ribazole 5-phosphate phosphatase (RZ5PP): alpha-ribazole 5'-phosphate + H2O => alpha-ribazole + phosphate [cytoplasm]. Genes: Rv3113. EC 3.1.3.73
- Acidphosphatase (THMDP): thiamine diphosphate + 2 H2O => H(+) + thiamine + 2 phosphate [cytoplasm]. Genes: Rv3113. EC 3.1.3.2
- Glycerophosphodiester phosphodiesterase (Glycerophosphoethanolamine) (GPDDA2): glycerophosphatidylethanolamine + H2O => sn-glycerol 3-phosphate + H(+) + ethanolamine [cytoplasm]. Genes: glpQ1 or glpQ2. EC 3.1.4.46
- Lysophospholipase L2 (2-acylglycerophosphoethanolamine, n-C16:0) (LPLIPAL2E160): 2-hexadecanoyl-sn-glycero-3-phosphoethanolamine + H2O => hexadecanoate + glycerophosphatidylethanolamine + H(+) [cytoplasm]. Genes: Rv0183. EC 3.1.1.5
- Lysophospholipase L2 (2-acylglycerophosphoethanolamine, n-C18:0) (LPLIPAL2E180): 2-octadecanoyl-sn-glycero-3-phosphoethanolamine zwitterion + H2O => glycerophosphatidylethanolamine + H(+) + octadecanoate [cytoplasm]. Genes: Rv0183. EC 3.1.1.5
- Mannose 6-phosphate phosphatase (MN6PP): alpha-D-mannose 6-phosphate + H2O => D-mannose + phosphate [cytoplasm]. Genes: Rv1692. EC 3.1.3.23
- 5'-nucleotidase (dGMP) (NTD8): dGMP + H2O => 2'-deoxyguanosine + phosphate [cytoplasm]. EC 3.1.3.5, 3.1.3.89, 3.1.3.2
- Phosphatidylglycerol phosphate phosphatase (n-C16:0) (PGPP160): Phosphatidylglycerophosphate (dihexadecanoyl, n-C16:0) + H(+) + H2O => dipalmitoyl phosphatidylglycerol + phosphate [cytoplasm]. EC 3.1.3.27
- PLIPA1E180 (PLIPA1E180): 1,2-distearoylphosphatidylethanolamine + H2O => H(+) + octadecanoate + 2-octadecanoyl-sn-glycero-3-phosphoethanolamine zwitterion [cytoplasm]. EC 3.1.1.32
- 5'-nucleotidase (GMP) (NTD9): GMP + H2O => guanosine + phosphate [cytoplasm]. EC 3.1.3.5, 3.1.3.2
- 5'-nucleotidase (XMP) (NTD10): XMP + H2O => xanthosine + phosphate [cytoplasm]. EC 3.1.3.5
- 5'-nucleotidase (IMP) (NTD11): IMP + H2O => inosine + phosphate [cytoplasm]. EC 3.1.3.5, 3.1.3.99
- 5'-nucleotidase (UMP) (NTD2): UMP + H2O => uridine + phosphate [cytoplasm]. EC 3.1.3.5, 3.1.3.2, 3.1.3.91
- 5'-nucleotidase (AMP) (NTD7): AMP + H2O => adenosine + phosphate [cytoplasm]. EC 3.1.3.5, 3.1.3.2
- Nucleoside triphosphate tripolyhydrolase (NTPTP2): GTP + H2O => guanosine + H(+) + triphosphate [cytoplasm]. Genes: dgt. EC 3.1.5.1
- 6-phosphogluconolactonase (PGL): 6-phospho-D-glucono-1,5-lactone + H2O => 6-phospho-D-gluconate + H(+) [cytoplasm]. Genes: devB. EC 3.1.1.31
- 3',5'-cyclic-nucleotide phosphodiesterase (PDE4): 3',5'-cyclic GMP + H2O => GMP + H(+) [cytoplasm]. Genes: Rv0805. EC 3.1.4.17
- Palmitoyl Coenzyme A Hydrolase (ACChex): CoA + hexacosanoate + H(+) => hexacosanoyl-CoA + H2O [cytoplasm]. Genes: accD5. EC 3.1.2.2
- 3',5'-bisphosphate nucleotidase (BPNT): adenosine 3',5'-bisphosphate + H2O => AMP + phosphate [cytoplasm]. EC 3.1.3.7
- Fatty-acid-CoA thioesterase (tetradecanoate) (FACOAE140): tetradecanoyl-CoA + H2O => CoA + H(+) + tetradecanoate [cytoplasm]. Genes: tesB1. EC 3.1.2.2, 3.1.2.20
- Fatty-acid-CoA thioesterase (hexadecanoate) (FACOAE160): hexadecanoyl-CoA + H2O => hexadecanoate + CoA + H(+) [cytoplasm]. Genes: tesB1. EC 3.1.2.2, 3.1.2.20
- Fatty-acid-CoA thioesterase (octadecanoate) (FACOAE180): octadecanoyl-CoA + H2O => CoA + H(+) + octadecanoate [cytoplasm]. Genes: tesB1. EC 3.1.2.2, 3.1.2.20
- Trehalose-phosphatase (TRE6PP): alpha,alpha-trehalose 6-phosphate + H2O => alpha,alpha-trehalose + phosphate [cytoplasm]. Genes: otsB2 and MTCY39.11c. EC 3.1.3.12
- Fructose-bisphosphatase (FBP): beta-D-fructose 1,6-bisphosphate + H2O => beta-D-fructose 6-phosphate + phosphate [cytoplasm]. Genes: glpX. EC 3.1.3.11
- 5'-nucleotidase (CMP) (NTD4): CMP + H2O => cytidine + phosphate [cytoplasm]. EC 3.1.3.5, 3.1.3.91, 3.1.3.2
- Acid phosphatase (FMN) (ACP1_FMN): FMN + H2O => 3 H(+) + riboflavin + phosphate [cytoplasm]. Genes: sapM. EC 3.1.3.2
- Pyrimidine phosphatase (PMDPHT): 5-amino-6-(5-phospho-D-ribitylamino)uracil + H2O => 5-amino-6-(D-ribitylamino)uracil + phosphate [cytoplasm]. EC 3.1.3.104
- 3',5'-cyclic-nucleotide phosphodiesterase (PDE1): 3',5'-cyclic AMP + H2O => AMP + H(+) [cytoplasm]. Genes: Rv0805. EC 3.1.4.17
- Formyl coa hydrolase (FCOAH2): formyl-CoA + H2O => CoA + H(+) + formate [cytoplasm]. Genes: tesB2. EC 3.1.2.10
